# Glycolysis / Gluconeogenesis - Halosquirtibacter laminarini
KEGG pathway hlam00010
Organism: Halosquirtibacter laminarini (Prokaryotes > Bacteria > Bacteroidota > Halosquirtibacter)
Derived from the reference map by orthology, which does not show that the pathway is active here.
Only part of this genome's gene assignments is listed here.
Class: Metabolism > Carbohydrate metabolism

Glycolysis is the process of converting glucose into pyruvate and generating small amounts of ATP (energy) and NADH (reducing power). It is a central pathway that produces important precursor metabolites: six-carbon compounds of glucose-6P and fructose-6P and three-carbon compounds of glycerone-P, glyceraldehyde-3P, glycerate-3P, phosphoenolpyruvate, and pyruvate. Acetyl-CoA, another important precursor metabolite, is produced by oxidative decarboxylation of pyruvate. When the enzyme genes of this pathway are examined in completely sequenced genomes, the reaction steps of three-carbon compounds from glycerone-P to pyruvate form a conserved core module, which is found in almost all organisms and which sometimes contains operon structures in bacterial genomes. Gluconeogenesis is a synthesis pathway of glucose from noncarbohydrate precursors. It is essentially a reversal of glycolysis with minor variations of alternative paths.

Glycolysis (Embden-Meyerhof pathway), glucose => pyruvate (module M00001, complete in this genome):
(1) alpha-D-Glucose => alpha-D-Glucose 6-phosphate. Reaction R01786 or R02189 or R09085.
(2) alpha-D-Glucose 6-phosphate <=> D-Fructose 6-phosphate. Reaction R13199.
(3) D-Fructose 6-phosphate => D-Fructose 1,6-bisphosphate. ATP + D-Fructose 6-phosphate <=> ADP + D-Fructose 1,6-bisphosphate (R00756, EC 2.7.1.11). Catalysed by 6-phosphofructokinase 1: pfkA (K4L44_14315); ATP-dependent phosphofructokinase / diphosphate-dependent phosphofructokinase: K4L44_14255.
(4) D-Fructose 1,6-bisphosphate <=> Glycerone phosphate + D-Glyceraldehyde 3-phosphate (R01068, EC 4.1.2.13). Catalysed by fructose-bisphosphate aldolase, class II: fbaA (K4L44_10995).
(5) Glycerone phosphate <=> D-Glyceraldehyde 3-phosphate. D-Glyceraldehyde 3-phosphate <=> Glycerone phosphate (R01015, EC 5.3.1.1). Catalysed by triosephosphate isomerase (TIM): tpiA (K4L44_02300).
(6) D-Glyceraldehyde 3-phosphate <=> 3-Phospho-D-glyceroyl phosphate. D-Glyceraldehyde 3-phosphate + Orthophosphate + NAD+ <=> 3-Phospho-D-glyceroyl phosphate + NADH + H+ (R01061, EC 1.2.1.12). Catalysed by glyceraldehyde 3-phosphate dehydrogenase (phosphorylating): gap (K4L44_02855).
(7) 3-Phospho-D-glyceroyl phosphate <=> 3-Phospho-D-glycerate. Reaction R01512.
(8) 3-Phospho-D-glycerate <=> 2-Phospho-D-glycerate. 2-Phospho-D-glycerate <=> 3-Phospho-D-glycerate (R01518, EC 5.4.2.12). Catalysed by 2,3-bisphosphoglycerate-independent phosphoglycerate mutase: gpmI (K4L44_12765); 2,3-bisphosphoglycerate-independent phosphoglycerate mutase: K4L44_02730.
(9) 2-Phospho-D-glycerate <=> Phosphoenolpyruvate. 2-Phospho-D-glycerate <=> Phosphoenolpyruvate + H2O (R00658, EC 4.2.1.11). Catalysed by enolase 1/2/3: eno (K4L44_04800), eno (K4L44_06270).
(10) Phosphoenolpyruvate => Pyruvate. ATP + Pyruvate <=> ADP + Phosphoenolpyruvate (R00200, EC 2.7.1.40). Catalysed by pyruvate kinase: pyk (K4L44_09630), pyk (K4L44_10185).

Further reactions:
- Oxaloacetate => Phosphoenolpyruvate. ATP + Oxaloacetate <=> ADP + Phosphoenolpyruvate + CO2 (R00341, EC 4.1.1.49). Catalysed by phosphoenolpyruvate carboxykinase (ATP): pckA (K4L44_04150).
- Pyruvate <=> Acetyl-CoA. 2 Reduced ferredoxin + Acetyl-CoA + CO2 + 2 H+ <=> 2 Oxidized ferredoxin + Pyruvate + CoA (R01196, EC 1.2.7.1). Catalysed by pyruvate-ferredoxin/flavodoxin oxidoreductase: nifJ (K4L44_02030).
- Enzyme N6-(dihydrolipoyl)lysine <=> Enzyme N6-(lipoyl)lysine. Enzyme N6-(dihydrolipoyl)lysine + NAD+ <=> Enzyme N6-(lipoyl)lysine + NADH + H+ (R07618, EC 1.8.1.4). Catalysed by dihydrolipoyl dehydrogenase: K4L44_03635.
- alpha-D-Glucose <=> beta-D-Glucose (R01602, EC 5.1.3.3). Catalysed by aldose 1-epimerase: K4L44_01630.
- D-Fructose 6-phosphate <=> D-Fructose 1,6-bisphosphate. Diphosphate + D-Fructose 6-phosphate <=> Orthophosphate + D-Fructose 1,6-bisphosphate (R00764, EC 2.7.1.90). Catalysed by ATP-dependent phosphofructokinase / diphosphate-dependent phosphofructokinase: K4L44_14255.
- Pyruvate <=> Phosphoenolpyruvate. ATP + Pyruvate + Orthophosphate <=> AMP + Phosphoenolpyruvate + Diphosphate (R00206, EC 2.7.9.1). Catalysed by pyruvate, orthophosphate dikinase: ppdK (K4L44_13965).

Modules complete in this genome:
- Glycolysis, core module involving three-carbon compounds (M00002)
- Glycolysis (Embden-Meyerhof pathway), glucose => pyruvate (M00001)
- Pyruvate oxidation, pyruvate => acetyl-CoA (M00307)
